MapMan bin: Photosynthesis > photophosphorylation > ATP synthase complex
Species: Amborella trichopoda
Database: MapMan bin assignment (PLAZA 5.0)
Identifier: 1.1.9
Parent bin: Photosynthesis > photophosphorylation
Child terms with annotated genes: Photosynthesis > photophosphorylation > ATP synthase complex > membrane CF0 subcomplex (2); Photosynthesis > photophosphorylation > ATP synthase complex > peripheral CF1 subcomplex (4); Photosynthesis > photophosphorylation > ATP synthase complex > assembly (3)

Photosynthesis > photophosphorylation > ATP synthase complex > membrane CF0 subcomplex (2):
- ATR0187G001
- ATR0800G074

Photosynthesis > photophosphorylation > ATP synthase complex > peripheral CF1 subcomplex (4):
- ATR0303G001
- ATR0605G225
- ATR0794G024
- ATR0559G106

Photosynthesis > photophosphorylation > ATP synthase complex > assembly (3):
ATR0730G176, ATR0661G148, ATR0602G053
